Bacterial chemotaxis - Vitreoscilla sp. C1
KEGG pathway vit02030
Organism: Vitreoscilla sp. C1 (Prokaryotes > Bacteria > Betaproteobacteria > Vitreoscilla)
Projected from a reference pathway through KEGG orthologs, so not all of it need apply to this organism.
Class: Cellular Processes > Cell motility

Chemotaxis is the process by which cells sense chemical gradients in their environment and then move towards more favorable conditions. In chemotaxis, events at the receptors control autophosphorylation of the CheA histidine kinase, and the phosphohistidine is the substrate for the response regulator CheY, which catalyzes the transfer of the phosphoryl group to a conserved aspartate. The resulting CheY-P can interact with the switch mechanism in the motor. This interaction causes a change in behavior, such as in direction or speed of rotation of flagella.

Interactions and regulation (reference wiring, genes placed by orthology)
Key: -> activation, -| inhibition, => induced expression, =| repressed expression, --- binding, -+- dissociation, ..> indirect effect, -/- lost interaction, ... state change.
ADP71_32560 [cheA] -> ADP71_32550 [cheY] (phosphorylation)
ADP71_32540 [cheX] -| ADP71_32550 [cheY] (dephosphorylation)
D-Ribose -> ADP71_32740 [rbsB]

Genes
ADP71_32740: D-ribose-binding periplasmic protein [K10439]
ADP71_32560: signal transduction histidine kinase [K03407; EC 2.7.13.3]
ADP71_32550: signal transduction response regulator CheY [K03413]
ADP71_32540: chemotaxis phosphatase CheX [K03409]
